Purine metabolism in endosymbiont TC1 of Trimyema compressum
Subsystem of EMBL GEMs endosymbiont TC1 of Trimyema compressum, a genome-scale metabolic model of endosymbiont TC1 of Trimyema compressum. It holds 3 reactions and 1 gene.
The model file names no subsystems; reactions are grouped by the subsystem or pathway that their identifiers have in BiGG, VMH, KEGG or MetaCyc, so a group may be only a fragment of its pathway.

reaction | equation | compartment | EC | gene rule | PMID
Allantoin transport in via proton symport | Allantoin [extracellular space] + H+ [extracellular space] <=> Allantoin [cytosol] + H+ [cytosol] | several | - | - | -
Deoxyguanosine kinase | ATP + Deoxyguanosine => ADP + DGMP + H+ | cytosol | 2.7.1.113, 2.7.1.145, 2.7.1.74 | - | -
Nucleoside diphosphate kinase  ATPIDP | ATP + IDP => ADP + ITP | cytosol | 2.7.4.6 | WP_088370537.1 | -